# Pentose phosphate pathway - Microbacterium testaceum
KEGG pathway mts00030
Organism: Microbacterium testaceum (Prokaryotes > Bacteria > Actinomycetota > Microbacterium)
Projected from a reference pathway through KEGG orthologs, so not all of it need apply to this organism.
Class: Metabolism > Carbohydrate metabolism

The pentose phosphate pathway is a process of glucose turnover that produces NADPH as reducing equivalents and pentoses as essential parts of nucleotides. There are two different phases in the pathway. One is irreversible oxidative phase in which glucose-6P is converted to ribulose-5P by oxidative decarboxylation, and NADPH is generated. The other is reversible non-oxidative phase in which phosphorylated sugars are interconverted to generate xylulose-5P, ribulose-5P, and ribose-5P. Phosphoribosyl pyrophosphate (PRPP) formed from ribose-5P is an activated compound used in the biosynthesis of histidine and purine/pyrimidine nucleotides. This pathway map also shows the Entner-Doudoroff pathway where 6-P-gluconate is dehydrated and then cleaved into pyruvate and glyceraldehyde-3P.

Pentose phosphate pathway (Pentose phosphate cycle) (module M00004, complete in this genome)
1. beta-D-Glucose 6-phosphate => D-Glucono-1,5-lactone 6-phosphate. beta-D-Glucose 6-phosphate + NADP+ <=> D-Glucono-1,5-lactone 6-phosphate + NADPH + H+ (R02736, EC 1.1.1.363, 1.1.1.49). Catalysed by glucose-6-phosphate 1-dehydrogenase: MTES_1788, zwf (MTES_3654). Alternatively: beta-D-Glucose 6-phosphate + NAD+ <=> D-Glucono-1,5-lactone 6-phosphate + NADH + H+ (R10907, EC 1.1.1.363). Catalysed by glucose-6-phosphate 1-dehydrogenase: MTES_1788, zwf.
2. D-Glucono-1,5-lactone 6-phosphate => 6-Phospho-D-gluconate. D-Glucono-1,5-lactone 6-phosphate + H2O <=> 6-Phospho-D-gluconate (R02035, EC 3.1.1.31). Catalysed by 6-phosphogluconolactonase: MTES_3656.
3. 6-Phospho-D-gluconate => D-Ribulose 5-phosphate. 6-Phospho-D-gluconate + NADP+ <=> D-Ribulose 5-phosphate + CO2 + NADPH + H+ (R01528, EC 1.1.1.44). Catalysed by 6-phosphogluconate dehydrogenase: gnd (MTES_2522), gnd (MTES_2964). Alternatively: 6-Phospho-D-gluconate + NAD+ <=> D-Ribulose 5-phosphate + CO2 + NADH + H+ (R10221, EC 1.1.1.343). Catalysed by 6-phosphogluconate dehydrogenase: gnd.
4. D-Ribulose 5-phosphate <=> D-Xylulose 5-phosphate (R01529, EC 5.1.3.1). Catalysed by ribulose-phosphate 3-epimerase: MTES_3548.
5. From the product of step 3: D-Ribulose 5-phosphate <=> D-Ribose 5-phosphate. D-Ribose 5-phosphate <=> D-Ribulose 5-phosphate (R01056, EC 5.3.1.6). Catalysed by ribose 5-phosphate isomerase B: MTES_2015, MTES_3320.
6. D-Ribose 5-phosphate + D-Xylulose 5-phosphate <=> Sedoheptulose 7-phosphate + D-Glyceraldehyde 3-phosphate. Sedoheptulose 7-phosphate + D-Glyceraldehyde 3-phosphate <=> D-Ribose 5-phosphate + D-Xylulose 5-phosphate (R01641, EC 2.2.1.1). Catalysed by transketolase: tktA1 (MTES_3651).
7. Sedoheptulose 7-phosphate + D-Glyceraldehyde 3-phosphate <=> D-Erythrose 4-phosphate + D-Fructose 6-phosphate (R08575, EC 2.2.1.2). Catalysed by transaldolase: tal2 (MTES_3652).
8. D-Erythrose 4-phosphate + D-Xylulose 5-phosphate <=> D-Fructose 6-phosphate + D-Glyceraldehyde 3-phosphate. D-Fructose 6-phosphate + D-Glyceraldehyde 3-phosphate <=> D-Erythrose 4-phosphate + D-Xylulose 5-phosphate (R01067, EC 2.2.1.1). Catalysed by transketolase: tktA1.
9. D-Fructose 6-phosphate <=> alpha-D-Glucose 6-phosphate. alpha-D-Glucose 6-phosphate <=> D-Fructose 6-phosphate (R13199, EC 5.3.1.9). Catalysed by glucose-6-phosphate isomerase: pgi (MTES_0009), pgiA (MTES_3653); glucose-6-phosphate isomerase, archaeal: MTES_1125.
10. alpha-D-Glucose 6-phosphate <=> beta-D-Glucose 6-phosphate (R02739, EC 5.3.1.9). Catalysed by glucose-6-phosphate isomerase: pgi, pgiA; glucose-6-phosphate isomerase, archaeal: MTES_1125.

Formaldehyde assimilation, ribulose monophosphate pathway (module M00345, partly present)
1. D-Ribulose 5-phosphate + Formaldehyde <=> D-arabino-Hex-3-ulose 6-phosphate. Reaction R05338. No gene is listed for this step.
2. D-arabino-Hex-3-ulose 6-phosphate <=> D-Fructose 6-phosphate. Reaction R05339. No gene is listed for this step.
3. D-Fructose 6-phosphate => D-Fructose 1,6-bisphosphate. ATP + D-Fructose 6-phosphate <=> ADP + D-Fructose 1,6-bisphosphate (R00756, EC 2.7.1.11). Catalysed by ATP-dependent phosphofructokinase / diphosphate-dependent phosphofructokinase: pfkA (MTES_0357).
4. D-Fructose 1,6-bisphosphate <=> D-Glyceraldehyde 3-phosphate. D-Fructose 1,6-bisphosphate <=> Glycerone phosphate + D-Glyceraldehyde 3-phosphate (R01068, EC 4.1.2.13). Catalysed by fructose-bisphosphate aldolase, class II: fba (MTES_3023).

Further reactions
  2-Dehydro-3-deoxy-6-phospho-D-gluconate <=> D-Glyceraldehyde 3-phosphate + Pyruvate (R05605, EC 4.1.2.14). Catalysed by 2-dehydro-3-deoxyphosphogluconate aldolase / (4S)-4-hydroxy-2-oxoglutarate aldolase: MTES_1130, MTES_1188, MTES_2424, MTES_2566.
  D-Ribose 5-phosphate <=> 5-Phospho-alpha-D-ribose 1-diphosphate. ATP + D-Ribose 5-phosphate <=> AMP + 5-Phospho-alpha-D-ribose 1-diphosphate (R01049, EC 2.7.6.1). Catalysed by ribose-phosphate pyrophosphokinase: psrA (MTES_2955).
  2-Dehydro-3-deoxy-D-gluconate => 2-Dehydro-3-deoxy-6-phospho-D-gluconate. ATP + 2-Dehydro-3-deoxy-D-gluconate <=> ADP + 2-Dehydro-3-deoxy-6-phospho-D-gluconate (R01541, EC 2.7.1.45). Catalysed by 2-dehydro-3-deoxygluconokinase: MTES_1043, MTES_1187, MTES_2098, MTES_2565.
  D-Fructose 6-phosphate <=> D-Fructose 1,6-bisphosphate. Diphosphate + D-Fructose 6-phosphate <=> Orthophosphate + D-Fructose 1,6-bisphosphate (R00764, EC 2.7.1.90). Catalysed by ATP-dependent phosphofructokinase / diphosphate-dependent phosphofructokinase: pfkA.
  D-Fructose 1,6-bisphosphate => D-Fructose 6-phosphate. D-Fructose 1,6-bisphosphate + H2O <=> D-Fructose 6-phosphate + Orthophosphate (R00762, EC 3.1.3.11). Catalysed by fructose-1,6-bisphosphatase II: glpX (MTES_3024).
  alpha-D-Glucose 6-phosphate <=> beta-D-Fructose 6-phosphate (R02740, EC 5.3.1.9). Catalysed by glucose-6-phosphate isomerase: pgi, pgiA; glucose-6-phosphate isomerase, archaeal: MTES_1125.
  D-Gluconic acid => 6-Phospho-D-gluconate. ATP + D-Gluconic acid <=> ADP + 6-Phospho-D-gluconate (R01737, EC 2.7.1.12). Catalysed by gluconokinase: MTES_2965.
  D-Glucono-1,5-lactone => D-Gluconic acid. D-Glucono-1,5-lactone + H2O <=> D-Gluconic acid (R01519, EC 3.1.1.17). Catalysed by gluconolactonase: MTES_3137.
  D-Ribose <=> D-Ribose 5-phosphate. ATP + D-Ribose <=> ADP + D-Ribose 5-phosphate (R01051, EC 2.7.1.15). Catalysed by ribokinase: MTES_2874.
  alpha-D-Ribose 1-phosphate <=> D-Ribose 5-phosphate (R01057, EC 5.4.2.2). Catalysed by phosphoglucomutase: pgm (MTES_2101).
  2-Deoxy-D-ribose 5-phosphate <=> D-Glyceraldehyde 3-phosphate. 2-Deoxy-D-ribose 5-phosphate <=> D-Glyceraldehyde 3-phosphate + Acetaldehyde (R01066, EC 4.1.2.4). Catalysed by deoxyribose-phosphate aldolase: MTES_1126, deoC (MTES_2676).
  Deoxyribose <=> 2-Deoxy-D-ribose 5-phosphate. 2-Deoxy-D-ribose 5-phosphate + ADP <=> Deoxyribose + ATP (R02750, EC 2.7.1.15). Catalysed by ribokinase: MTES_2874.

Modules complete in this genome
  Pentose phosphate pathway (Pentose phosphate cycle) (M00004)
  PRPP biosynthesis, ribose-5P => PRPP (M00005)
  Pentose phosphate pathway, oxidative phase, glucose-6P => ribulose-5P (M00006)
  Pentose phosphate pathway, non-oxidative phase, fructose-6P => ribose-5P (M00007)
